# Hepatitis B - Pteropus vampyrus (large flying fox)
KEGG pathway pvp05161
Organism: Pteropus vampyrus (large flying fox) (Eukaryotes > Animals > Mammals > Chiroptera)
The steps and any description are KEGG's general ones. This genome's genes are matched to them by orthology.
Class: Human Diseases > Infectious disease: viral

[Interactions and regulation (reference wiring, genes placed by orthology)]
- TGFB1/TGFB2/TGFB3 activates the complex of TGFBR1 + TGFBR2.
- TGFBR1 activates SMAD3 by phosphorylation.
- SMAD3 changes state to SMAD3.
- SMAD3 induces expression of CDKN1A.
- MAPK8/MAPK10/MAPK9 activates SMAD3 by phosphorylation.
- SMAD3 induces expression of MYC.
- EGR2/EGR3 induces expression of FASLG.
- EGR2/EGR3 binds EP300/CREBBP.
- NFKB1 inhibits NFKB1/RELA.
- NFKB1/RELA induces expression of MMP9 and BCL2.
- NFKB1/RELA dissociates from NFKBIA.
- FASLG activates FAS.
- FAS activates FADD.
- FADD activates the complex of CASP8 + CASP10.
- The complex of CASP8 + CASP10 activates BID and CASP3.
- PIK3CD group (PIK3CD, PIK3CA, PIK3CB, PIK3R2, PIK3R1, 105297140 [PIK3R1_2_3]) indirectly activates AKT3/AKT1/105300159 [AKT] by phosphorylation.
- AKT3/AKT1/105300159 [AKT] activates CHUK/IKBKB/IKBKG by phosphorylation.
- AKT3/AKT1/105300159 [AKT] inhibits BAD by phosphorylation.
- CHUK/IKBKB/IKBKG activates NFKBIA.
- 105297472 [CASP12] activates CASP3.
- TP53 induces expression of BAX, FAS and CDKN1A.
- CDKN1A inhibits the complex of CCNE2 + CDK2 and the complex of CDK2 + CCNA1/CCNA2.
- The complex of CCNE2 + CDK2 activates RB1.
- RB1 dissociates from E2F1/E2F2/E2F3.
- BCL2 inhibits BAX.
- APAF1 activates CASP9.
- APAF1 binds 105293163 [CYC].
- CASP9 activates CASP3.
- BIRC5 inhibits CASP9 and CASP3.
- ATP6AP1 binds PRKCA/PRKCG/105308818 [PRKCB].
- CCNE2 dissociates from RB1.
- JAK1 group (JAK1, JAK2, JAK3, TYK2) activates STAT1 group (STAT1, STAT2, STAT4, STAT6, 105306335 [STAT5A], 105306336 [STAT5B]) and STAT3 by phosphorylation.
- MAPK8/MAPK10/MAPK9 activates JUN and SMAD4.
- NFATC1 group (NFATC1, NFATC2, NFATC3, NFATC4) induces expression of TNF.
- Calcium cation activates PTK2B.
- PTK2B activates SRC.
- SRC activates GRB2.
- GRB2 activates SOS1/SOS2.
- SOS1/SOS2 activates HRAS/KRAS/NRAS.
- HRAS/KRAS/NRAS activates ARAF/BRAF/RAF1 and MAP3K1.
- ARAF/BRAF/RAF1 activates MAP2K1/MAP2K2 by phosphorylation.
- MAP2K1/MAP2K2 activates MAPK1/MAPK3 by phosphorylation.
- MAPK1/MAPK3 indirectly activates CREB1 group (CREB1, CREB3L1, CREB3L2, CREB3L4, CREB3, CREB3L3, ATF2, ATF4, ATF6B, 105293217 [CREB5]) by phosphorylation.
- PRKCA/PRKCG/105308818 [PRKCB] activates ARAF/BRAF/RAF1.
- NFKBIA dissociates from NFKB1/RELA.
- The complex of CREB1 group + ATF2 induces expression of CXCL8 and PCNA.
- JUN/FOS induces expression of MMP9.
- TLR2 activates the complex of MYD88 + TIRAP.
- The complex of MYD88 + TIRAP activates the complex of IRAK1/105310642 [IRAK1] + IRAK4.
- The complex of IRAK1/105310642 [IRAK1] + IRAK4 activates TIRAP.
- NFKB1/RELA induces expression of TNF and IL6.
- IRAK4 activates TLR4 and TRAF6.
- TLR4 activates TICAM2.
- TICAM2 activates TICAM1.
- TICAM1 activates TRAF3.
- TRAF3 activates TBK1.
- TRAF6 activates TAB1.
- TLR3 activates TICAM1.
- MAP3K7 activates CHUK/IKBKB/IKBKG, MAP2K1/MAP2K2, MAP2K3/MAP2K6 and MAP2K4/MAP2K7 by phosphorylation.
- CHUK/IKBKB/IKBKG phosphorylates NFKBIA.
- MAP2K3/MAP2K6 activates MAPK14/MAPK13/105308283 [P38] by phosphorylation.
- MAPK14/MAPK13/105308283 [P38] activates MAPK8 group (MAPK8, MAPK10, MAPK9, JUN).
- MAP2K1/MAP2K2 activates MAPK14/MAPK13/105308283 [P38] and MAPK8/MAPK10/MAPK9 by phosphorylation.
- MAPK8/MAPK10/MAPK9 activates SRC.
- MAPK8/MAPK10/MAPK9 activates MAPK8 group by phosphorylation.
- 105298437 [IFNA] group (105298437 [IFNA], 105309143 [IFNA], 105309144 [IFNA], 105309148 [IFNA]) activates IFNAR1.
- IFNAR1 indirectly activates the complex of STAT1 + STAT2 by phosphorylation.
- The complex of STAT1 + STAT2 induces expression of MYD88.
- RIGI activates MAVS.
- MAVS activates TRAF3.
- IFIH1 activates MAVS.
- The complex of TBK1 + IKBKE activates IRF3/IRF7 by phosphorylation.
- IRF3/IRF7 induces expression of 105298437 [IFNA] group and IFNB1.

[Genes]
- PIK3CD (105307215): phosphatidylinositol 4,5-bisphosphate 3-kinase catalytic subunit delta isoform isoform X1 [K00922; EC 2.7.1.153]
- PIK3CA (105307575): phosphatidylinositol 4,5-bisphosphate 3-kinase catalytic subunit alpha isoform [K00922; EC 2.7.1.153]
- PIK3CB (105308956): phosphatidylinositol 4,5-bisphosphate 3-kinase catalytic subunit beta isoform isoform X2 [K00922; EC 2.7.1.153]
- MMP9 (105298192): matrix metalloproteinase-9 [K01403; EC 3.4.24.35]
- APAF1 (105288270): apoptotic protease-activating factor 1 [K02084]
- BAD (105297848): bcl2-associated agonist of cell death [K02158]
- BAX (105301762): apoptosis regulator BAX isoform X1 [K02159]
- BCL2 (105292717): apoptosis regulator Bcl-2 isoform X2 [K02161]
- CASP3 (105294710): caspase-3 [K02187; EC 3.4.22.56]
- CDK2 (105302600): cyclin-dependent kinase 2 isoform X1 [K02206; EC 2.7.11.22]
- FADD (105307475): FAS-associated death domain protein [K02373]
- NFKB1 (105293029): nuclear factor NF-kappa-B p105 subunit isoform X1 [K02580]
- PIK3R2 (105296605): phosphatidylinositol 3-kinase regulatory subunit beta [K02649]
- 105297140: phosphatidylinositol 3-kinase regulatory subunit gamma isoform X1 [K02649]
- PIK3R1 (105299371): phosphatidylinositol 3-kinase regulatory subunit alpha isoform X3 [K02649]
- PRKCA (105297702): protein kinase C alpha type isoform X1 [K02677; EC 2.7.11.13]
- HRAS (105305933): GTPase HRas isoform X1 [K02833]
- SOS1 (105292949): son of sevenless homolog 1 isoform X1 [K03099]
- SOS2 (105309535): son of sevenless homolog 2 [K03099]
- TNF (105305325): tumor necrosis factor [K03156]
- TRAF3 (105299274): TNF receptor-associated factor 3 isoform X1 [K03174]
- TRAF6 (105290063): TNF receptor-associated factor 6 [K03175; EC 2.3.2.27]
- ATP6AP1 (105302499): V-type proton ATPase subunit S1 [K03662]
- GRB2 (105293353): growth factor receptor-bound protein 2 isoform X1 [K04364]
- BRAF (105291659): serine/threonine-protein kinase B-raf isoform X1 [K04365; EC 2.7.11.1]
- RAF1 (105299021): RAF proto-oncogene serine/threonine-protein kinase isoform X1 [K04366; EC 2.7.11.1]
- MAP2K1 (105309827): dual specificity mitogen-activated protein kinase kinase 1 isoform X1 [K04368; EC 2.7.12.2]
- MAP2K2 (105306744): dual specificity mitogen-activated protein kinase kinase 2 [K04369; EC 2.7.12.2]
- MAPK1 (105289326): mitogen-activated protein kinase 1 isoform X2 [K04371; EC 2.7.11.24]
- MAPK3 (105304566): mitogen-activated protein kinase 3 isoform X1 [K04371; EC 2.7.11.24]
- ATF4 (105298070): cyclic AMP-dependent transcription factor ATF-4 [K04374]
- ELK1 (105305461): ETS domain-containing protein Elk-1 isoform X1 [K04375]
- MYC (105292561): myc proto-oncogene protein [K04377]
- FOS (105299213): proto-oncogene c-Fos [K04379]
- TGFBR2 (105292451): TGF-beta receptor type-2 isoform X1 [K04388; EC 2.7.11.30]
- FASLG (105299797): tumor necrosis factor ligand superfamily member 6 [K04389]
- FAS (105293104): tumor necrosis factor receptor superfamily member 6 isoform X5 [K04390]
- CASP8 (105298127): caspase-8 [K04398; EC 3.4.22.61]
- CASP9 (105294412): caspase-9 [K04399; EC 3.4.22.62]
- CASP10 (105298128): caspase-10 isoform X3 [K04400; EC 3.4.22.63]
- TAB1 (105298074): TGF-beta-activated kinase 1 and MAP3K7-binding protein 1 [K04403]
- TAB2 (105289440): TGF-beta-activated kinase 1 and MAP3K7-binding protein 2 isoform X1 [K04404]
- MAP3K1 (105299360): mitogen-activated protein kinase kinase kinase 1 isoform X1 [K04416; EC 2.7.11.25]
- MAP3K7 (105297002): mitogen-activated protein kinase kinase kinase 7 [K04427; EC 2.7.11.25]
- MAP2K4 (105291271): dual specificity mitogen-activated protein kinase kinase 4 isoform X4 [K04430; EC 2.7.12.2]
- MAP2K7 (105307700): dual specificity mitogen-activated protein kinase kinase 7 [K04431; EC 2.7.12.2]
- MAP2K3 (105304165): dual specificity mitogen-activated protein kinase kinase 3 [K04432; EC 2.7.12.2]
- MAP2K6 (105298936): dual specificity mitogen-activated protein kinase kinase 6 [K04433; EC 2.7.12.2]
- MAPK8 (105288933): mitogen-activated protein kinase 8 isoform X1 [K04440; EC 2.7.11.24]
- MAPK10 (105289628): mitogen-activated protein kinase 10 [K04440; EC 2.7.11.24]
- MAPK9 (105299978): mitogen-activated protein kinase 9 isoform X1 [K04440; EC 2.7.11.24]
- MAPK14 (105301035): mitogen-activated protein kinase 14 isoform X1 [K04441; EC 2.7.11.24]
- MAPK13 (105301036): mitogen-activated protein kinase 13 [K04441; EC 2.7.11.24]
- 105308283: mitogen-activated protein kinase 11 isoform X2 [K04441; EC 2.7.11.24]
- NFATC1 (105303020): nuclear factor of activated T-cells, cytoplasmic 1 [K04446]
- JAK2 (105303192): tyrosine-protein kinase JAK2 [K04447; EC 2.7.10.2]
- JUN (105303436): transcription factor AP-1 [K04448]
- ATF2 (105290195): cyclic AMP-dependent transcription factor ATF-2 [K04450]
- TP53 (105291226): cellular tumor antigen p53 isoform X1 [K04451]
- AKT3 (105298702): RAC-gamma serine/threonine-protein kinase isoform X1 [K04456; EC 2.7.11.1]
- 105300159: RAC-beta serine/threonine-protein kinase isoform X2 [K04456; EC 2.7.11.1]
- AKT1 (105303899): RAC-alpha serine/threonine-protein kinase [K04456; EC 2.7.11.1]
- CHUK (105304619): inhibitor of nuclear factor kappa-B kinase subunit alpha isoform X1 [K04467; EC 2.7.11.10]
- EP300 (105298051): histone acetyltransferase p300 isoform X1 [K04498; EC 2.3.1.48]
- CREBBP (105303098): CREB-binding protein [K04498; EC 2.3.1.48]
- SMAD4 (105292297): mothers against decapentaplegic homolog 4 isoform X1 [K04501]
- TGFBR1 (105296245): TGF-beta receptor type-1 isoform X1 [K04674; EC 2.7.11.30]
- STAT3 (105306294): signal transducer and activator of transcription 3 isoform X1 [K04692]
- BID (105297238): BH3-interacting domain death agonist isoform X2 [K04726]
- MYD88 (105295639): myeloid differentiation primary response protein MyD88 [K04729]
- IRAK1 (105302526): interleukin-1 receptor-associated kinase 1 isoform X1 [K04730; EC 2.7.11.1]
- 105310642: interleukin-1 receptor-associated kinase 1-like [K04730; EC 2.7.11.1]
- IRAK4 (105297485): interleukin-1 receptor-associated kinase 4 isoform X1 [K04733; EC 2.7.11.1]
- NFKBIA (105303182): NF-kappa-B inhibitor alpha [K04734]
- RELA (105297999): transcription factor p65 [K04735]
- 105297472: caspase 12 [K04741; EC 3.4.22.-]
- PCNA (105299404): proliferating cell nuclear antigen [K04802]
- IFNAR1 (105295861): interferon alpha/beta receptor 1 [K05130]
- TLR3 (105294691): toll-like receptor 3 [K05401]
- TIRAP (105296799): toll/interleukin-1 receptor domain-containing adapter protein [K05403]
- IL6 (105293152): interleukin-6 isoform X2 [K05405]
- TICAM2 (105290848): TIR domain-containing adapter molecule 2 [K05409]
- TBK1 (105301118): serine/threonine-protein kinase TBK1 isoform X1 [K05410; EC 2.7.11.10]
- IRF3 (105301733): interferon regulatory factor 3 [K05411]
- 105298437: interferon alpha [K05414]
- 105309143: interferon alpha [K05414]
- 105309144: interferon alpha [K05414]
- 105309148: interferon alpha [K05414]
- IFNB1 (105309141): interferon beta [K05415]
- SRC (105296513): proto-oncogene tyrosine-protein kinase Src [K05704; EC 2.7.10.2]
- TICAM1 (105301058): TIR domain-containing adapter molecule 1 [K05842]
- CREB1 (105298404): cyclic AMP-responsive element-binding protein 1 isoform X1 [K05870]
- PTK2B (105292221): protein-tyrosine kinase 2-beta [K05871; EC 2.7.10.2]
- HSPG2 (105290659): basement membrane-specific heparan sulfate proteoglycan core protein [K06255]
- RB1 (105300023): retinoblastoma-associated protein [K06618]
- E2F3 (105293923): transcription factor E2F3 isoform X1 [K06620]
- CDKN1A (105288383): cyclin-dependent kinase inhibitor 1 [K06625]
- CCNE2 (105308799): G1/S-specific cyclin-E2 isoform X1 [K06626]
- CCNA1 (105293290): cyclin-A1 [K06627]
- CCNA2 (105302217): cyclin-A2 [K06627]
- IKBKB (105301022): inhibitor of nuclear factor kappa-B kinase subunit beta [K07209; EC 2.7.11.10]
- IKBKG (105302532): NF-kappa-B essential modulator [K07210]
- IKBKE (105300734): LOW QUALITY PROTEIN: inhibitor of nuclear factor kappa-B kinase subunit epsilon [K07211; EC 2.7.11.10]
- KRAS (105294059): GTPase KRas isoform X2 [K07827]
- NRAS (105296550): GTPase NRas isoform X1 [K07828]
- BIRC5 (105293400): baculoviral IAP repeat-containing protein 5 [K08731]
- 105293163: cytochrome c [K08738]
- ARAF (105305459): serine/threonine-protein kinase A-Raf isoform X8 [K08845; EC 2.7.11.1]
- 105293217: cyclic AMP-responsive element-binding protein 5 [K09047]
- CREB3L1 (105290070): cyclic AMP-responsive element-binding protein 3-like protein 1 isoform X1 [K09048]
- CREB3L2 (105291624): cyclic AMP-responsive element-binding protein 3-like protein 2 [K09048]
- CREB3L4 (105296460): cyclic AMP-responsive element-binding protein 3-like protein 4 [K09048]
- CREB3 (105306466): cyclic AMP-responsive element-binding protein 3 isoform X1 [K09048]
- CREB3L3 (105306745): cyclic AMP-responsive element-binding protein 3-like protein 3 [K09048]
- ATF6B (105305286): cyclic AMP-dependent transcription factor ATF-6 beta isoform X1 [K09049]
- E2F2 (105290449): transcription factor E2F2 isoform X1 [K09389]
- IRF7 (105305954): interferon regulatory factor 7 [K09447]
- CXCL8 (105292339): interleukin-8 [K10030]
- DDB2 (105290030): DNA damage-binding protein 2 isoform X1 [K10140]
- TLR2 (105291526): toll-like receptor 2 [K10159]
- TLR4 (105292652): toll-like receptor 4 [K10160]
- DDB1 (105297773): DNA damage-binding protein 1 [K10610]
- JAK1 (105298360): tyrosine-protein kinase JAK1 isoform X1 [K11217; EC 2.7.10.2]
- JAK3 (105296612): tyrosine-protein kinase JAK3 [K11218; EC 2.7.10.2]
- TYK2 (105305596): non-receptor tyrosine-protein kinase TYK2 isoform X1 [K11219; EC 2.7.10.2]
- STAT1 (105289309): signal transducer and activator of transcription 1-alpha/beta [K11220]
- STAT2 (105302576): signal transducer and activator of transcription 2 isoform X2 [K11221]
- STAT4 (105289302): signal transducer and activator of transcription 4 isoform X1 [K11222]
- 105306335: signal transducer and activator of transcription 5A-like [K11223]
- 105306336: signal transducer and activator of transcription 5B [K11224]
- STAT6 (105302552): signal transducer and activator of transcription 6 isoform X1 [K11225]
- DDX3X (105305907): ATP-dependent RNA helicase DDX3X isoform X1 [K11594; EC 5.6.2.7]
- EGR2 (105298813): E3 SUMO-protein ligase EGR2 isoform X1 [K12496]
- EGR3 (105296527): early growth response protein 3 isoform X1 [K12497]
- RIGI (105306475): probable ATP-dependent RNA helicase DDX58 [K12646; EC 5.6.2.6]
- IFIH1 (105291001): interferon-induced helicase C domain-containing protein 1 isoform X1 [K12647; EC 5.6.2.6]
- MAVS (105298539): mitochondrial antiviral-signaling protein [K12648]
- TGFB1 (105307945): transforming growth factor beta-1 [K13375]
- TGFB2 (105296163): transforming growth factor beta-2 isoform X1 [K13376]
- TGFB3 (105299206): transforming growth factor beta-3 [K13377]
- SLC10A1 (105309937): LOW QUALITY PROTEIN: sodium/bile acid cotransporter [K14341]
- VDAC3 (105300538): voltage-dependent anion-selective channel protein 3 isoform X1 [K15041]
- YWHAB (105298225): 14-3-3 protein beta/alpha [K16197]
- YWHAZ (105302907): 14-3-3 protein zeta/delta [K16197]
- NFATC2 (105296040): nuclear factor of activated T-cells, cytoplasmic 2 isoform X1 [K17332]
- NFATC3 (105305747): nuclear factor of activated T-cells, cytoplasmic 3 isoform X1 [K17333]
- NFATC4 (105309403): nuclear factor of activated T-cells, cytoplasmic 4 [K17334]
- E2F1 (105304277): transcription factor E2F1 [K17454]
- 105308818: protein kinase C beta type [K19662; EC 2.7.11.13]
- PRKCG (105309462): protein kinase C gamma type [K19663; EC 2.7.11.13]
- SMAD3 (105309746): mothers against decapentaplegic homolog 3 [K23605]
